Biotin biosynthesis in Laribacter hongkongensis HLHK9

Class: Cofactor biosynthesis. Proteins placed by automatic annotation (unreviewed entries).

Sub-pathway: 7,8-diaminononanoate from 8-amino-7-oxononanoate (SAM route)
Step 1 of 1: adenosylmethionine--8-amino-7-oxononanoate transaminase (EC 2.6.1.62). Genes: bioA (LHK_03039, C1D5J9)
  (8S)-8-amino-7-oxononanoate + S-adenosyl-L-methionine = S-adenosyl-4-methylsulfanyl-2-oxobutanoate + (7R,8S)-7,8-diammoniononanoate [RHEA:16861]

Sub-pathway: biotin from 7,8-diaminononanoate
Step 1 of 2: dethiobiotin synthase (EC 6.3.3.3). Genes: bioD (LHK_00168, C1DA51)
  (7R,8S)-7,8-diammoniononanoate + CO2 + ATP = (4R,5S)-dethiobiotin + ADP + phosphate + 3 H(+) [RHEA:15805]

Not placed at a step:
Member: 8-amino-7-oxononanoate synthase (EC 2.3.1.47). Genes: bioF (LHK_00098, C1D9Y0)
  6-carboxyhexanoyl-[ACP] + L-alanine + H(+) = (8S)-8-amino-7-oxononanoate + holo-[ACP] + CO2 [RHEA:42288]
Member: pimeloyl-[acyl-carrier protein] methyl ester esterase (EC 3.1.1.85). Genes: bioH (LHK_03115, C1D5S6)
  6-carboxyhexanoyl-[ACP] methyl ester + H2O = 6-carboxyhexanoyl-[ACP] + methanol + H(+) [RHEA:42700]
